# Multi-process regulation > UPR (Unfolded Protein Response) signalling > S1P/S2P-bZIP17/28 pathway > transcription factor (bZIP17/28)

Organism: Miscanthus sinensis
Source: MapMan bin assignment (PLAZA 5.0)

Genes assigned to this bin (3):
- Misin04G375500
- Misin16G139100
- Misin17G139800

Identifier: 27.11.2.3
Parent bin: Multi-process regulation > UPR (Unfolded Protein Response) signalling > S1P/S2P-bZIP17/28 pathway
